# Vitamin B6 metabolism - Salmonella enterica subsp. enterica serovar Enteritidis EC20090193
KEGG pathway seno00750
Organism: Salmonella enterica subsp. enterica serovar Enteritidis EC20090193 (Prokaryotes > Bacteria > Enterobacteria > Salmonella)
Derived from the reference map by orthology, which does not show that the pathway is active here.
Class: Metabolism > Metabolism of cofactors and vitamins

## Pyridoxal phosphate biosynthesis, erythrose-4P => pyridoxal-P (module M00124, complete in this genome)
1. D-Erythrose 4-phosphate <=> 4-Phospho-D-erythronate. D-Erythrose 4-phosphate + NAD+ + H2O <=> 4-Phospho-D-erythronate + NADH + H+ (R01825, EC 1.2.1.72). Catalysed by D-erythrose 4-phosphate dehydrogenase: gapA (AU37_14815).
2. 4-Phospho-D-erythronate <=> 2-Oxo-3-hydroxy-4-phosphobutanoate. 4-Phospho-D-erythronate + NAD+ <=> 2-Oxo-3-hydroxy-4-phosphobutanoate + NADH + H+ (R04210, EC 1.1.1.290). Catalysed by erythronate-4-phosphate dehydrogenase: AU37_11915.
3. 2-Oxo-3-hydroxy-4-phosphobutanoate <=> O-Phospho-4-hydroxy-L-threonine. O-Phospho-4-hydroxy-L-threonine + 2-Oxoglutarate <=> 2-Oxo-3-hydroxy-4-phosphobutanoate + L-Glutamate (R05085, EC 2.6.1.52). Catalysed by phosphoserine aminotransferase: AU37_04560.
4. O-Phospho-4-hydroxy-L-threonine => 2-Amino-3-oxo-4-phosphonooxybutyrate. O-Phospho-4-hydroxy-L-threonine + NAD+ <=> 2-Amino-3-oxo-4-phosphonooxybutyrate + NADH + H+ (R05681, EC 1.1.1.262). Catalysed by 4-hydroxythreonine-4-phosphate dehydrogenase: pdxA (AU37_00455).
5. 2-Amino-3-oxo-4-phosphonooxybutyrate => 3-Amino-2-oxopropyl phosphate. 2-Amino-3-oxo-4-phosphonooxybutyrate <=> 3-Amino-2-oxopropyl phosphate + CO2 (R07406, EC 1.1.1.262). Catalysed by 4-hydroxythreonine-4-phosphate dehydrogenase: pdxA.
6. 3-Amino-2-oxopropyl phosphate => Pyridoxine phosphate. 3-Amino-2-oxopropyl phosphate + 1-Deoxy-D-xylulose 5-phosphate <=> Pyridoxine phosphate + Orthophosphate + 2 H2O (R05838, EC 2.6.99.2). Catalysed by pyridoxine 5-phosphate synthase: AU37_12965.
7. Pyridoxine phosphate => Pyridoxal phosphate. Pyridoxine phosphate + Oxygen <=> Hydrogen peroxide + Pyridoxal phosphate (R00278, EC 1.4.3.5). Catalysed by pyridoxamine 5'-phosphate oxidase: AU37_08280.

## Further reactions
* O-Phospho-4-hydroxy-L-threonine => 4-Hydroxy-L-threonine. O-Phospho-4-hydroxy-L-threonine + H2O <=> 4-Hydroxy-L-threonine + Orthophosphate (R05086, EC 4.2.3.1). Catalysed by threonine synthase: AU37_00010.
* Pyridoxal => Pyridoxal phosphate. ATP + Pyridoxal <=> ADP + Pyridoxal phosphate (R00174, EC 2.7.1.35). Catalysed by pyridoxine kinase: AU37_08270, pdxK (AU37_12270).
* Pyridoxal phosphate => Pyridoxal. Pyridoxal phosphate + H2O <=> Pyridoxal + Orthophosphate (R00173, EC 3.1.3.74). Catalysed by pyridoxal phosphatase: AU37_03780; sugar-phosphatase / pyridoxal phosphatase: AU37_19415.
* Pyridoxine <=> Pyridoxal. Pyridoxine + Oxygen <=> Pyridoxal + Hydrogen peroxide (R01711, EC 1.4.3.5). Catalysed by pyridoxamine 5'-phosphate oxidase: AU37_08280.
* Pyridoxine => Pyridoxine phosphate. ATP + Pyridoxine <=> ADP + Pyridoxine phosphate (R01909, EC 2.7.1.35). Catalysed by pyridoxine kinase: AU37_08270, pdxK.
* Pyridoxine phosphate => Pyridoxine. Pyridoxine + Orthophosphate <=> Pyridoxine phosphate + H2O (R01911, EC 3.1.3.74). Catalysed by sugar-phosphatase / pyridoxal phosphatase: AU37_19415.
* Pyridoxamine phosphate => Pyridoxal phosphate. Pyridoxamine phosphate + H2O + Oxygen <=> Pyridoxal phosphate + Ammonia + Hydrogen peroxide (R00277, EC 1.4.3.5). Catalysed by pyridoxamine 5'-phosphate oxidase: AU37_08280.
* Pyridoxamine <=> Pyridoxal. Pyridoxamine + H2O + Oxygen <=> Pyridoxal + Ammonia + Hydrogen peroxide (R01710, EC 1.4.3.5). Catalysed by pyridoxamine 5'-phosphate oxidase: AU37_08280.
* Pyridoxamine => Pyridoxamine phosphate. ATP + Pyridoxamine <=> ADP + Pyridoxamine phosphate (R02493, EC 2.7.1.35). Catalysed by pyridoxine kinase: AU37_08270, pdxK.

## Compounds on the reference map, across all species
Pyridoxal phosphate; L-Glutamine; D-Ribose 5-phosphate; D-Glyceraldehyde 3-phosphate; Succinate semialdehyde; Pyridoxal; Glycolaldehyde; D-Erythrose 4-phosphate; Pyridoxine; Pyridoxamine; Pyridoxine phosphate; Pyridoxamine phosphate; 4-Pyridoxate; 4-Pyridoxolactone; 2-(Acetamidomethylene)succinate; 3-Hydroxy-2-methylpyridine-5-carboxylate; 4-Phospho-D-erythronate; 2-(Hydroxymethyl)-4-oxobutanoate; 3-Hydroxy-2-methylpyridine-4,5-dicarboxylate; 2-(Hydroxymethyl)-3-(acetamidomethylene)succinate; 3-Hydroxy-4-hydroxymethyl-2-methylpyridine-5-carboxylate; 2-Methyl-3-hydroxy-5-formylpyridine-4-carboxylate; Isopyridoxal; 5-Pyridoxolactone; 2-Oxo-3-hydroxy-4-phosphobutanoate; O-Phospho-4-hydroxy-L-threonine; 4-Hydroxy-L-threonine; 2-Amino-3-oxo-4-phosphonooxybutyrate; 3-Amino-2-oxopropyl phosphate

## Modules complete in this genome
* Pyridoxal phosphate biosynthesis, erythrose-4P => pyridoxal-P (M00124)

## Related pathways
* Glycolysis / Gluconeogenesis; Pentose phosphate pathway; Glyoxylate and dicarboxylate metabolism; Butanoate metabolism; Thiamine metabolism
